Cellular respiration > oxidative phosphorylation > NADH dehydrogenase complex > assembly > assembly factor (NDUFAF2)
Spirodela polyrhiza, MapMan bin assignment (MapMan store resource 545)

Identifier: 2.4.1.5.3
Parent bin: Cellular respiration > oxidative phosphorylation > NADH dehydrogenase complex > assembly

Genes assigned to this bin (1):
- spipo14g0049200
